SDC1
Organism: Homo sapiens
Evidence: text mining, prediction, high-throughput screens or automatic expansion of pathway diagrams; not curated as such by hand
Identifier: P18827
Protein name: Syndecan-1

Text-mined or predicted regulation:
PRDM1 (PR domain zinc finger protein 1) induces transcription of SDC1 [ExTRI, GEREDB; PMID 16623766, 9687529]
BHLHE41 (Class E basic helix-loop-helix protein 41) induces transcription of SDC1 [ExTRI; PMID 16623766]
HIF1A (Hypoxia-inducible factor 1-alpha) induces transcription of SDC1 [ExTRI; PMID 19401393]
MITF (Microphthalmia-associated transcription factor) represses transcription of SDC1 [GEREDB; PMID 15226356]
MSX1 (Homeobox protein MSX-1) induces transcription of SDC1 [GEREDB; PMID 8898217]
MYOG (Myogenin) induces transcription of SDC1 [ExTRI; PMID 9218485]
NR1H4 (Bile acid receptor) induces transcription of SDC1 [GEREDB; PMID 12660231]
PAX5 (Paired box protein Pax-5) represses transcription of SDC1 [GEREDB; PMID 9120274]
WT1 (Wilms tumor protein) induces transcription of SDC1 [ExTRI; PMID 8895526]
XBP1 (X-box-binding protein 1) induces transcription of SDC1 [ExTRI; PMID 16623766]
Transcription factors without a cited paper, each regulates transcription of SDC1: CEBPA, FOXA1, TFAP2C [ARACNe-GTEx, PAZAR, DoRothEA confidence D]; CTCF [ENCODE-proximal, PAZAR, DoRothEA confidence D]; CTCFL, ESRRA, HBP1, HNF4G, MBD3, SNAI2, TGIF2, ZEB1, ZHX2 [ReMap, DoRothEA confidence D]; E2F1 [PAZAR, ReMap, DoRothEA confidence B]; E2F4, EGR1, ESR1, GATA3, HNF4A, STAT1 [PAZAR, DoRothEA confidence D]; KLF5, TFAP2A, TP63 [ARACNe-GTEx, ReMap, DoRothEA confidence C]; RAD21 [ENCODE-proximal]
Phosphorylation at Ser285 by PRKACA [NCI-PID; PMID 16807246]